Organism: Kalanchoe laxiflora
Source: PlantRegMap
Method: promoter scan with the factor's binding motif, no further support

Genes with the motif in their promoter (403):
Kaladp0083s0088, Kaladp0094s0029, Kaladp0095s0672, Kaladp0034s0187, Kaladp0024s0969, Kaladp0011s0915, Kaladp0082s0187, Kaladp0039s0542, Kaladp0081s0143, Kaladp0061s0180, Kaladp0011s0023, Kaladp0039s0315, Kaladp0053s0057, Kaladp0098s0190, Kaladp0039s0372, Kaladp0092s0022, Kaladp0011s0535, Kaladp0493s0004, Kaladp0053s0489, Kaladp0048s0569, Kaladp0550s0016, Kaladp0671s0007, Kaladp0048s0704, Kaladp0476s0003, Kaladp0674s0035,
Kaladp0036s0204, Kaladp0053s0587, Kaladp0095s0029, Kaladp0034s0220, Kaladp0011s0644, Kaladp0059s0325, Kaladp0096s0048, Kaladp1260s0001, Kaladp0066s0001, Kaladp0809s0058, Kaladp0067s0223, Kaladp1233s0001, Kaladp0101s0136, Kaladp0055s0433, Kaladp0048s0909, Kaladp0076s0092, Kaladp0037s0355, Kaladp0058s0187, Kaladp0046s0253, Kaladp0058s0562, Kaladp0034s0229, Kaladp0027s0030, Kaladp0040s0479, Kaladp0039s0394, Kaladp0039s0108,
Kaladp0035s0048, Kaladp0011s0056, Kaladp0039s0553, Kaladp0047s0142, Kaladp0034s0164, Kaladp0036s0090, Kaladp0036s0156, Kaladp0055s0015, Kaladp0016s0393, Kaladp1310s0019, Kaladp1324s0023, Kaladp0053s0517, Kaladp0064s0077, Kaladp0008s0879, Kaladp0095s0455, Kaladp0081s0275, Kaladp0037s0057, Kaladp0039s0484, Kaladp1222s0059, Kaladp0048s0134, Kaladp0030s0126, Kaladp0260s0001, Kaladp0662s0001, Kaladp0008s0217, Kaladp0058s0085,
Kaladp0098s0171, Kaladp0076s0102, Kaladp0068s0290, Kaladp0036s0135, Kaladp1308s0002, Kaladp0061s0022, Kaladp0087s0027, Kaladp0095s0725, Kaladp0076s0116, Kaladp0037s0245, Kaladp0057s0143, Kaladp0956s0003, Kaladp0334s0005, Kaladp0053s0473, Kaladp0048s0450, Kaladp0001s0269, Kaladp0840s0037, Kaladp0083s0093, Kaladp0045s0191, Kaladp0003s0080, Kaladp0152s0017, Kaladp0037s0224, Kaladp0059s0171, Kaladp0070s0019, Kaladp0021s0046,
Kaladp0038s0131, Kaladp0040s0688, Kaladp0040s0304, Kaladp0045s0264, Kaladp0076s0118, Kaladp0048s0361, Kaladp0079s0079, Kaladp0007s0069, Kaladp0017s0034, Kaladp0008s0268, Kaladp0012s0106, Kaladp0026s0138, Kaladp0550s0058, Kaladp0095s0853, Kaladp0095s0557, Kaladp0092s0226, Kaladp0045s0057, Kaladp0538s0023, Kaladp0033s0051, Kaladp0030s0070, Kaladp0040s0478, Kaladp0079s0056, Kaladp0099s0076, Kaladp0042s0221, Kaladp0034s0240,
Kaladp0042s0237, Kaladp0053s0395, Kaladp0056s0062, Kaladp0070s0106, Kaladp0029s0001, Kaladp0040s0615, Kaladp0046s0214, Kaladp0039s0042, Kaladp0867s0049, Kaladp0024s0418, Kaladp0006s0089, Kaladp0232s0004, Kaladp0029s0013, Kaladp0073s0014, Kaladp0022s0070, Kaladp0010s0137, Kaladp0016s0238, Kaladp0033s0115, Kaladp0092s0023, Kaladp0095s0149, Kaladp0035s0041, Kaladp0043s0178, Kaladp0069s0024, Kaladp0056s0100, Kaladp0809s0105,
Kaladp0001s0155, Kaladp0796s0002, Kaladp0086s0024, Kaladp0089s0038, Kaladp0622s0008, Kaladp0008s0311, Kaladp0053s0396, Kaladp0001s0139, Kaladp0630s0017, Kaladp0085s0026, Kaladp0073s0043, Kaladp0047s0176, Kaladp0008s0301, Kaladp0043s0042, Kaladp0026s0046, Kaladp0101s0095, Kaladp0008s0808, Kaladp0081s0141, Kaladp1207s0005, Kaladp0101s0078, Kaladp0011s1336, Kaladp0089s0017, Kaladp0048s0866, Kaladp0018s0166, Kaladp0016s0403,
Kaladp0101s0200, Kaladp0036s0217, Kaladp0108s0008, Kaladp0040s0309, Kaladp0029s0039, Kaladp0068s0263, Kaladp0674s0036, Kaladp0001s0009, Kaladp0048s0422, Kaladp0048s0570, Kaladp0040s0026, Kaladp0043s0222, Kaladp0009s0067, Kaladp0043s0290, Kaladp0095s0215, Kaladp0032s0436, Kaladp0064s0017, Kaladp0101s0048, Kaladp0040s0315, Kaladp0040s0328, Kaladp0102s0009, Kaladp0059s0361, Kaladp0666s0024, Kaladp0015s0057, Kaladp0024s0857,
Kaladp0049s0035, Kaladp0054s0037, Kaladp0087s0184, Kaladp0055s0188, Kaladp0024s0120, Kaladp0011s1112, Kaladp0022s0181, Kaladp0039s0126, Kaladp0039s0667, Kaladp0039s0680, Kaladp0050s0129, Kaladp0076s0331, Kaladp0092s0004, Kaladp0048s0421, Kaladp0076s0337, Kaladp0008s0307, Kaladp0080s0052, Kaladp0337s0015, Kaladp0048s0472, Kaladp0034s0078, Kaladp0089s0025, Kaladp0051s0033, Kaladp0011s1125, Kaladp0053s0570, Kaladp0099s0133,
Kaladp0100s0075, Kaladp0047s0022, Kaladp0006s0067, Kaladp0082s0002, Kaladp0185s0003, Kaladp0626s0001, Kaladp0011s0428, Kaladp0099s0001, Kaladp0033s0296, Kaladp0067s0101, Kaladp0096s0133, Kaladp0008s0472, Kaladp0081s0003, Kaladp0037s0424, Kaladp0059s0009, Kaladp0040s0146, Kaladp0011s0792, Kaladp0088s0103, Kaladp0071s0381, Kaladp0098s0018, Kaladp0071s0223, Kaladp0071s0256, Kaladp0044s0097, Kaladp0100s0059, Kaladp0011s0582,
Kaladp0038s0122, Kaladp0024s0123, Kaladp0083s0054, Kaladp0059s0049, Kaladp0011s0415, Kaladp0021s0045, Kaladp0951s0007, Kaladp0039s0566, Kaladp0030s0008, Kaladp0824s0022, Kaladp0845s0006, Kaladp0889s0001, Kaladp0912s0010, Kaladp0008s0065, Kaladp0062s0055, Kaladp0021s0048, Kaladp0076s0374, Kaladp0926s0026, Kaladp0074s0003, Kaladp0666s0043, Kaladp0081s0357, Kaladp0068s0331, Kaladp0032s0445, Kaladp0060s0362, Kaladp0091s0161,
Kaladp0024s0119, Kaladp0011s0718, Kaladp0053s0391, Kaladp0085s0022, Kaladp0053s0403, Kaladp0550s0014, Kaladp0045s0206, Kaladp0089s0114, Kaladp1244s0001, Kaladp0100s0006, Kaladp0101s0296, Kaladp0048s0544, Kaladp0011s0916, Kaladp0075s0072, Kaladp0039s0201, Kaladp0058s0463, Kaladp0067s0095, Kaladp0019s0081, Kaladp0674s0155, Kaladp0828s0001, Kaladp0060s0476, Kaladp1314s0018, Kaladp0098s0234, Kaladp0040s0200, Kaladp0051s0011,
Kaladp0058s0266, Kaladp0095s0077, Kaladp0551s0001, Kaladp0092s0057, Kaladp0014s0040, Kaladp0008s0913, Kaladp0036s0002, Kaladp0079s0022, Kaladp0047s0079, Kaladp0040s0250, Kaladp0040s0557, Kaladp0062s0127, Kaladp0095s0358, Kaladp0048s0904, Kaladp0019s0080, Kaladp0080s0029, Kaladp0003s0028, Kaladp0472s0001, Kaladp0011s0265, Kaladp0011s0442, Kaladp0082s0210, Kaladp1205s0005, Kaladp0403s0009, Kaladp0868s0002, Kaladp0039s0140,
Kaladp0550s0063, Kaladp0582s0001, Kaladp0011s0262, Kaladp0053s0669, Kaladp0867s0026, Kaladp0014s0013, Kaladp0550s0007, Kaladp0091s0154, Kaladp0101s0096, Kaladp0061s0052, Kaladp0048s0711, Kaladp0058s0566, Kaladp0055s0186, Kaladp0023s0022, Kaladp0033s0184, Kaladp0081s0356, Kaladp0902s0017, Kaladp0079s0057, Kaladp0040s0286, Kaladp0046s0148, Kaladp0009s0066, Kaladp0039s0242, Kaladp0020s0196, Kaladp0053s0349, Kaladp0515s0192,
Kaladp0055s0350, Kaladp0427s0010, Kaladp0058s0211, Kaladp0058s0130, Kaladp0060s0228, Kaladp0032s0201, Kaladp0076s0060, Kaladp0059s0028, Kaladp0094s0074, Kaladp0254s0007, Kaladp0034s0179, Kaladp0016s0310, Kaladp0070s0188, Kaladp0001s0162, Kaladp0607s0006, Kaladp0098s0129, Kaladp0019s0060, Kaladp0053s0238, Kaladp0081s0199, Kaladp0087s0180, Kaladp0034s0112, Kaladp0040s0067, Kaladp0167s0005, Kaladp0058s0212, Kaladp0630s0013,
Kaladp0102s0167, Kaladp0048s0074, Kaladp0044s0041, Kaladp0018s0314, Kaladp0039s0490, Kaladp0079s0026, Kaladp0058s0606, Kaladp0011s1212, Kaladp0061s0071, Kaladp0061s0154, Kaladp0076s0201, Kaladp0045s0265, Kaladp0040s0033, Kaladp0232s0002, Kaladp0017s0022, Kaladp0019s0108, Kaladp0093s0107, Kaladp0037s0363, Kaladp0042s0214, Kaladp0071s0370, Kaladp0048s0515, Kaladp0031s0086, Kaladp0979s0009, Kaladp0031s0090, Kaladp0076s0384,
Kaladp0048s0703, Kaladp0076s0335, Kaladp0034s0116

Regulon: Kaladp0056s0140 targets
